MapMan bin: DNA damage response > nucleotide excision repair (NER) > multi-functional TFIIh complex > CAK kinase module > cyclin subunit
Species: Anthoceros agrestis
Database: MapMan bin assignment (PLAZA 5.0)
Identifier: 14.6.3.1.2
Parent bin: DNA damage response > nucleotide excision repair (NER) > multi-functional TFIIh complex > CAK kinase module

Genes assigned to this bin (1):
- AagrBONN_evm.TU.Sc2ySwM_344.774
